Type X secretion system in Marivivens LCG002

Genome GCF_030264275.1 (Alphaproteobacteria); 1 of 6 orthologous groups present.

- ZliS, Type X secretion system component, combines lysozyme-like N-acetylmuramidase GH108 and peptidoglycan hydrolase domains (COG3926): QQG91_RS05530 (WP_285771972.1, 203 aa)
Not found in this genome: ChiW (COG6077), ChiX (COG6078), ChiY (COG6079), ChiZ (COG6080), LydA (COG6081)
